Pathway: Pyrimidine metabolism - Allomicrovenator marinus
KEGG pathway bbae00240
Organism: Allomicrovenator marinus (Prokaryotes > Bacteria > Deltaproteobacteria > Allomicrovenator)
Projected from a reference pathway through KEGG orthologs, so not all of it need apply to this organism.
Class: Metabolism > Nucleotide metabolism

Pyrimidine degradation, uracil => beta-alanine, thymine => 3-aminoisobutanoate (module M00046, complete in this genome)
Step 1: Uracil <=> 5,6-Dihydrouracil. 5,6-Dihydrouracil + NAD+ <=> Uracil + NADH + H+ (R00977, EC 1.3.1.1). Catalysed by dihydropyrimidine dehydrogenase (NAD+) subunit PreT: FRD01_15785; dihydropyrimidine dehydrogenase (NAD+) subunit PreA: preA (FRD01_15780).
Step 2: 5,6-Dihydrouracil <=> 3-Ureidopropionate. 5,6-Dihydrouracil + H2O <=> 3-Ureidopropionate (R02269, EC 3.5.2.2). Catalysed by dihydropyrimidinase: hydA (FRD01_05640).
Step 3: 3-Ureidopropionate => beta-Alanine. 3-Ureidopropionate + H2O <=> beta-Alanine + CO2 + Ammonia (R00905, EC 3.5.1.6). Catalysed by beta-ureidopropionase: FRD01_05955.
Step 4: New starting compound: Thymine <=> (R)-5,6-Dihydrothymine. (R)-5,6-Dihydrothymine + NAD+ <=> Thymine + NADH + H+ (R11026, EC 1.3.1.1). Catalysed by dihydropyrimidine dehydrogenase (NAD+) subunit PreT: FRD01_15785; dihydropyrimidine dehydrogenase (NAD+) subunit PreA: preA.
Step 5: (R)-5,6-Dihydrothymine <=> (R)-3-Ureidoisobutyrate. (R)-5,6-Dihydrothymine + H2O <=> (R)-3-Ureidoisobutyrate (R03055, EC 3.5.2.2). Catalysed by dihydropyrimidinase: hydA.
Step 6: (R)-3-Ureidoisobutyrate => (R)-3-Amino-2-methylpropanoate. (R)-3-Ureidoisobutyrate + H2O <=> (R)-3-Amino-2-methylpropanoate + CO2 + Ammonia (R04666, EC 3.5.1.6). Catalysed by beta-ureidopropionase: FRD01_05955.

Pyrimidine ribonucleotide biosynthesis, UMP => UDP/UTP,CDP/CTP (module M00052, complete in this genome)
Step 1: UMP <=> UDP. ATP + UMP <=> ADP + UDP (R00158, EC 2.7.4.22). Catalysed by uridylate kinase: FRD01_06425.
Step 2: UDP <=> UTP. ATP + UDP <=> ADP + UTP (R00156, EC 2.7.4.6). Catalysed by nucleoside-diphosphate kinase: FRD01_01630.
Step 3: UTP => CTP. ATP + UTP + Ammonia <=> ADP + Orthophosphate + CTP (R00571, EC 6.3.4.2). Catalysed by CTP synthase: FRD01_14125. Alternatively: ATP + UTP + L-Glutamine + H2O <=> ADP + Orthophosphate + CTP + L-Glutamate (R00573, EC 6.3.4.2). Catalysed by CTP synthase: FRD01_14125.
Step 4: CTP <=> CDP. ATP + CDP <=> ADP + CTP (R00570, EC 2.7.4.6). Catalysed by nucleoside-diphosphate kinase: FRD01_01630.

De novo pyrimidine biosynthesis, glutamine (+ PRPP) => UMP (module M00051, partly present)
Step 1: L-Glutamine => Carbamoyl phosphate. 2 ATP + L-Glutamine + HCO3- + H2O <=> 2 ADP + Orthophosphate + L-Glutamate + Carbamoyl phosphate (R00575, EC 6.3.5.5). Catalysed by carbamoyl-phosphate synthase large subunit: carB (FRD01_02395); carbamoyl-phosphate synthase small subunit: carA (FRD01_01240).
Step 2: Carbamoyl phosphate => N-Carbamoyl-L-aspartate. Carbamoyl phosphate + L-Aspartate <=> Orthophosphate + N-Carbamoyl-L-aspartate (R01397, EC 2.1.3.2). Catalysed by aspartate carbamoyltransferase catalytic subunit: FRD01_01235.
Step 3: N-Carbamoyl-L-aspartate <=> (S)-Dihydroorotate. (S)-Dihydroorotate + H2O <=> N-Carbamoyl-L-aspartate (R01993, EC 3.5.2.3). Catalysed by dihydroorotase: FRD01_03665.
Step 4: (S)-Dihydroorotate <=> Orotate. (S)-Dihydroorotate + Quinone <=> Orotate + Hydroquinone (R01868, EC 1.3.5.2). Catalysed by dihydroorotate dehydrogenase: FRD01_21385.
Step 5: Orotate + 5-Phospho-alpha-D-ribose 1-diphosphate <=> Orotidine 5'-phosphate. Orotidine 5'-phosphate + Diphosphate <=> Orotate + 5-Phospho-alpha-D-ribose 1-diphosphate (R01870, EC 2.4.2.10). Catalysed by orotate phosphoribosyltransferase: pyrE (FRD01_04540).
Step 6: Orotidine 5'-phosphate => UMP. Orotidine 5'-phosphate <=> UMP + CO2 (R00965, EC 4.1.1.23). Catalysed by orotidine-5'-phosphate decarboxylase: pyrF (FRD01_18665).

Pyrimidine deoxyribonucleotide biosynthesis, UDP => dTTP (module M00938, partly present)
Step 1: UDP => dUDP. dUDP + Thioredoxin disulfide + H2O <=> Thioredoxin + UDP (R02018, EC 1.17.4.1). Catalysed by ribonucleoside-diphosphate reductase alpha chain: FRD01_08545.
Step 2: dUDP <=> dUTP. ATP + dUDP <=> ADP + dUTP (R02331, EC 2.7.4.6). Catalysed by nucleoside-diphosphate kinase: FRD01_01630.
Step 3: dUTP => dUMP. Reaction R02100. No gene is listed for this step.
Step 4: dUMP => dTMP. dUMP + 5,10-Methylenetetrahydrofolate <=> Dihydrofolate + dTMP (R02101, EC 2.1.1.45). Catalysed by thymidylate synthase: FRD01_20785.
Step 5: dTMP => dTDP. ATP + dTMP <=> ADP + dTDP (R02094, EC 2.7.4.9). Catalysed by dTMP kinase: tmk (FRD01_15765).
Step 6: dTDP <=> dTTP. ATP + dTDP <=> ADP + dTTP (R02093, EC 2.7.4.6). Catalysed by nucleoside-diphosphate kinase: FRD01_01630.

Deoxyribonucleotide biosynthesis, ADP/GDP/CDP/UDP => dATP/dGTP/dCTP/dUTP (module M00053, partly present)
Step 1: ADP => dADP. dADP + Thioredoxin disulfide + H2O <=> Thioredoxin + ADP (R02017, EC 1.17.4.1). Catalysed by ribonucleoside-diphosphate reductase alpha chain: FRD01_08545.
Step 2: dADP => dATP. ATP + dADP <=> ADP + dATP (R01137, EC 2.7.4.6). Catalysed by nucleoside-diphosphate kinase: FRD01_01630.
Step 3: New starting compound: GDP => dGDP. dGDP + Thioredoxin disulfide + H2O <=> GDP + Thioredoxin (R02019, EC 1.17.4.1). Catalysed by ribonucleoside-diphosphate reductase alpha chain: FRD01_08545.
Step 4: dGDP => dGTP. ATP + dGDP <=> ADP + dGTP (R01857, EC 2.7.4.6). Catalysed by nucleoside-diphosphate kinase: FRD01_01630.
Step 5: New starting compound: CDP => dCDP. dCDP + Thioredoxin disulfide + H2O <=> Thioredoxin + CDP (R02024, EC 1.17.4.1). Catalysed by ribonucleoside-diphosphate reductase alpha chain: FRD01_08545.
Step 6: dCDP <=> dCTP. ATP + dCDP <=> ADP + dCTP (R02326, EC 2.7.4.6). Catalysed by nucleoside-diphosphate kinase: FRD01_01630.
Step 7: New starting compound: UDP => dUDP. Reaction R02018 (FRD01_08545), as in step 1 of module M00938.
Step 8: dUDP <=> dUTP. Reaction R02331 (FRD01_01630), as in step 2 of module M00938.

Further reactions
* Uracil => UMP. UMP + Diphosphate <=> Uracil + 5-Phospho-alpha-D-ribose 1-diphosphate (R00966, EC 2.4.2.9). Catalysed by uracil phosphoribosyltransferase: FRD01_20960.
* UMP => Uridine. UMP + H2O <=> Uridine + Orthophosphate (R00963, EC 3.1.3.5). Catalysed by 5'-nucleotidase: FRD01_20005; 5'/3'-nucleotidase: surE (FRD01_00235).
* Uridine => UMP. ATP + Uridine <=> ADP + UMP (R00964, EC 2.7.1.48). Catalysed by uridine kinase: FRD01_06650.
* Uridine => UMP. UTP + Uridine <=> UDP + UMP (R00967). Catalysed by uridine kinase: FRD01_06650.
* Uridine => UMP. GTP + Uridine <=> GDP + UMP (R00968, EC 2.7.1.48). Catalysed by uridine kinase: FRD01_06650.
* Uridine => UMP. ITP + Uridine <=> IDP + UMP (R00970). Catalysed by uridine kinase: FRD01_06650.
* Uridine <=> Uracil. Uridine + Orthophosphate <=> Uracil + alpha-D-Ribose 1-phosphate (R01876, EC 2.4.2.2). Catalysed by pyrimidine-nucleoside phosphorylase: FRD01_13560.
* Uridine => UMP. dGTP + Uridine <=> dGDP + UMP (R01880). Catalysed by uridine kinase: FRD01_06650.
* Uridine => UMP. dTTP + Uridine <=> dTDP + UMP (R02097). Catalysed by uridine kinase: FRD01_06650.
* Uridine => UMP. dCTP + Uridine <=> dCDP + UMP (R02327). Catalysed by uridine kinase: FRD01_06650.
* Uridine => UMP. dUTP + Uridine <=> dUDP + UMP (R02332). Catalysed by uridine kinase: FRD01_06650.
* dUMP => dUDP. ATP + dUMP <=> ADP + dUDP (R02098, EC 2.7.4.9). Catalysed by dTMP kinase: tmk.
* dUMP => Deoxyuridine. dUMP + H2O <=> Deoxyuridine + Orthophosphate (R02102, EC 3.1.3.5). Catalysed by 5'-nucleotidase: FRD01_20005; 5'/3'-nucleotidase: surE.
* Deoxyuridine => dUMP. ATP + Deoxyuridine <=> ADP + dUMP (R02099, EC 2.7.1.21). Catalysed by thymidine kinase: FRD01_01720.
* Deoxyuridine <=> Uracil. Deoxyuridine + Orthophosphate <=> Uracil + 2-Deoxy-D-ribose 1-phosphate (R02484, EC 2.4.2.2). Catalysed by pyrimidine-nucleoside phosphorylase: FRD01_13560.
* dTMP => Thymidine. dTMP + H2O <=> Thymidine + Orthophosphate (R01569, EC 3.1.3.5). Catalysed by 5'-nucleotidase: FRD01_20005; 5'/3'-nucleotidase: surE.
* Thymidine => dTMP. ATP + Thymidine <=> ADP + dTMP (R01567, EC 2.7.1.21). Catalysed by thymidine kinase: FRD01_01720.
* Thymidine <=> Thymine + 2-Deoxy-D-ribose 1-phosphate. Thymidine + Orthophosphate <=> Thymine + 2-Deoxy-D-ribose 1-phosphate (R01570, EC 2.4.2.2). Catalysed by pyrimidine-nucleoside phosphorylase: FRD01_13560.
* dTTP => dTMP. dTTP + H2O <=> dTMP + Diphosphate (R11323, EC 3.6.1.-). Catalysed by nucleoside triphosphate pyrophosphatase: FRD01_02785.
* UTP => UMP. UTP + H2O <=> UMP + Diphosphate (R00662, EC 3.6.1.-). Catalysed by nucleoside triphosphate pyrophosphatase: FRD01_02785.
* CTP => CMP. CTP + H2O <=> CMP + Diphosphate (R00515, EC 3.6.1.-). Catalysed by nucleoside triphosphate pyrophosphatase: FRD01_02785.
* Cytosine <=> Cytidine. Cytidine + Orthophosphate <=> Cytosine + alpha-D-Ribose 1-phosphate (R02296, EC 2.4.2.2). Catalysed by pyrimidine-nucleoside phosphorylase: FRD01_13560.
* Cytidine => CMP. ATP + Cytidine <=> ADP + CMP (R00513, EC 2.7.1.48). Catalysed by uridine kinase: FRD01_06650.
* CMP => Cytidine. CMP + H2O <=> Cytidine + Orthophosphate (R00511, EC 3.1.3.5). Catalysed by 5'-nucleotidase: FRD01_20005; 5'/3'-nucleotidase: surE.
* Cytidine => CMP. UTP + Cytidine <=> UDP + CMP (R00516). Catalysed by uridine kinase: FRD01_06650.
* CMP <=> CDP. ATP + CMP <=> ADP + CDP (R00512, EC 2.7.4.25). Catalysed by CMP/dCMP kinase: FRD01_05300.
* dCMP => dUMP. dCMP + H2O <=> dUMP + Ammonia (R01663, EC 3.5.4.12). Catalysed by dCMP deaminase: FRD01_23410.
* dCMP => Deoxycytidine. dCMP + H2O <=> Deoxycytidine + Orthophosphate (R01664, EC 3.1.3.5). Catalysed by 5'-nucleotidase: FRD01_20005; 5'/3'-nucleotidase: surE.
* Deoxycytidine => dCMP. ATP + Deoxycytidine <=> ADP + dCMP (R01666, EC 2.7.1.74). Catalysed by deoxyadenosine/deoxycytidine kinase: FRD01_02415.
* dCMP <=> dCDP. ATP + dCMP <=> ADP + dCDP (R01665, EC 2.7.4.25). Catalysed by CMP/dCMP kinase: FRD01_05300.
* 2'-Deoxy-5-hydroxymethylcytidine-5'-diphosphate => 2'-Deoxy-5-hydroxymethylcytidine-5'-triphosphate. 2'-Deoxy-5-hydroxymethylcytidine-5'-diphosphate + ATP <=> 2'-Deoxy-5-hydroxymethylcytidine-5'-triphosphate + ADP (R00139, EC 2.7.4.6). Catalysed by nucleoside-diphosphate kinase: FRD01_01630.
* Deoxycytidine => Deoxyuridine. Deoxycytidine + H2O <=> Deoxyuridine + Ammonia (R02485, EC 3.5.4.5). Catalysed by cytidine deaminase: FRD01_18410.
* Cytidine => CMP. GTP + Cytidine <=> GDP + CMP (R00517, EC 2.7.1.48). Catalysed by uridine kinase: FRD01_06650.
* Cytidine => CMP. dATP + Cytidine <=> dADP + CMP (R01548). Catalysed by uridine kinase: FRD01_06650.
* Cytidine => Uridine. Cytidine + H2O <=> Uridine + Ammonia (R01878, EC 3.5.4.5). Catalysed by cytidine deaminase: FRD01_18410.
* Cytidine => CMP. dGTP + Cytidine <=> dGDP + CMP (R02091). Catalysed by uridine kinase: FRD01_06650.
* Cytidine => CMP. dCTP + Cytidine <=> dCDP + CMP (R02371). Catalysed by uridine kinase: FRD01_06650.
* Cytidine => CMP. dUTP + Cytidine <=> dUDP + CMP (R02372). Catalysed by uridine kinase: FRD01_06650.
* 3'-UMP => Uridine. 3'-UMP + H2O <=> Uridine + Orthophosphate (R01877, EC 3.1.3.6). Catalysed by 5'/3'-nucleotidase: surE.
* 3'-CMP => Cytidine. 3'-CMP + H2O <=> Cytidine + Orthophosphate (R02370, EC 3.1.3.6). Catalysed by 5'/3'-nucleotidase: surE.

Modules complete in this genome
* Pyrimidine degradation, uracil => beta-alanine, thymine => 3-aminoisobutanoate (M00046)
* Pyrimidine ribonucleotide biosynthesis, UMP => UDP/UTP,CDP/CTP (M00052)
